Vesicle trafficking > ER export trafficking > vesicle tethering
Eragrostis curvula, MapMan bin assignment (PLAZA 5.0)

Identifier: 22.1.3
Parent bin: Vesicle trafficking > ER export trafficking
Child terms with annotated genes: Vesicle trafficking > ER export trafficking > vesicle tethering > TRAPP-I tethering complex (8)

Vesicle trafficking > ER export trafficking > vesicle tethering > TRAPP-I tethering complex (8):
EJB05_08133 EJB05_10861 EJB05_20799 EJB05_32678 EJB05_38742 EJB05_38849 EJB05_44475 EJB05_51530
